One subsystem of EMBL GEMs Filimonas lacunae DSM 21054, a genome-scale metabolic model of Filimonas lacunae DSM 21054: 10 reactions and 6 genes.
The model file names no subsystems; reactions are grouped by the subsystem or pathway that their identifiers have in BiGG, VMH, KEGG or MetaCyc, so a group may be only a fragment of its pathway.

reaction | equation | compartment | EC | gene rule | PMID
Gamma glutamyltransferase | Reduced glutathione + H2O <=> Cys-Gly + L-Glutamate | extracellular space | 3.4.19, 3.4.19.13 | WP_076376911.1 | -
Imidazole glycerol 3 phosphate synthase | L-Glutamine + 5-[(5-phospho-1-deoxyribulos-1-ylamino)methylideneamino]-1-(5-phosphoribosyl)imidazole-4-carboxamide => 5-Amino-1-(5-Phospho-D-ribosyl)imidazole-4-carboxamide + D-erythro-1-(Imidazol-4-yl)glycerol 3-phosphate + L-Glutamate + 2 H+ | cytosol | 2.4.2.-, 4.1.3.-, 4.3.2. | WP_076379294.1 | -
Imidazolonepropionase | H2O + 4-Imidazolone-5-propanoate => N-Formimidoyl-L-glutamate | cytosol | 3.5.2, 3.5.2.7 | WP_076380566.1 | -
Methylmalonate semialdehyde dehydrogenase  acylating | Coenzyme A + Nicotinamide adenine dinucleotide + S Methylmalonate semialdehyde => CO2 + Nicotinamide adenine dinucleotide - reduced + Propanoyl-CoA | cytosol | - | - | -
Ornithine carbamoyltransferase | Carbamoyl phosphate + L Ornithine <=> L-Citrulline + H+ + Phosphate | cytosol | 2.1.3.3 | WP_076376349.1 | -
5 deoxyribos 5 ylhomocysteinase | H2O + S-Ribosyl-L-homocysteine => L-Homocysteine + D-Ribose | cytosol | 4.4.1.21 | - | -
O succinylhomoserine lyase  methanethiol | O-Succinyl-L-homoserine + Methanethiol => H+ + L-Methionine + Succinate | cytosol | 4.2.99.9 | - | -
L methionine S oxide reductase  H2O2 | Hydrogen peroxide + L-Methionine => H2O + L Methionine S oxide | cytosol | - | WP_076379207.1 | -
L methionine S oxide reductase  trdrd | Reduced thioredoxin + L Methionine S oxide => H2O + L-Methionine + Oxidized thioredoxin | cytosol | 1.8.4.13, 1.8.4.14 | WP_076379207.1 | -
Tryptophanase  L cysteine | L-Cysteine + H2O => H+ + Hydrogen sulfide + Ammonium + Pyruvate | cytosol | 4.4.1.1, 4.4.1.28, 4.4.1.8 | WP_076374917.1 | -

Genes: WP_076376911.1, WP_076379294.1, WP_076380566.1, WP_076379207.1, WP_076376349.1, WP_076374917.1

Subsystem: Amino acids and related molecules